EMBL GEMs Nocardia uniformis NBRC 13702: Pentose phosphate pathway
Organism: Nocardia uniformis NBRC 13702
10 reactions and 11 genes.
The model file names no subsystems; reactions are grouped by the subsystem or pathway that their identifiers have in BiGG, VMH, KEGG or MetaCyc, so a group may be only a fragment of its pathway.

1. Glucose 6-phosphate dehydrogenase (G6PDH2r), EC 1.1.1.49
   D-Glucose 6-phosphate + NADP+ ⇌ 6-phospho-D-glucono-1,5-lactone + H+ + NADPH  (cytosol)
   Genes: WP_084521995.1

2. 6-phosphogluconolactonase (PGL), EC 3.1.1.31
   6-phospho-D-glucono-1,5-lactone + H2O → 6-Phospho-D-gluconate + H+  (cytosol)
   Genes: WP_067527126.1

3. 6-phosphogluconate dehydratase (EDD), EC 4.2.1.12
   6-Phospho-D-gluconate → 2-Dehydro-3-deoxy-D-gluconate 6-phosphate + H2O  (cytosol)
   Genes: WP_067527453.1

4. 2-dehydro-3-deoxy-phosphogluconate aldolase (EDA), EC 4.1.2.55
   2-Dehydro-3-deoxy-D-gluconate 6-phosphate → Glyceraldehyde 3-phosphate + Pyruvate  (cytosol)
   Genes: WP_067528390.1

5. Transaldolase (TALA), EC 2.2.1.2
   Glyceraldehyde 3-phosphate + Sedoheptulose 7-phosphate ⇌ D-Erythrose 4-phosphate + D-Fructose 6-phosphate  (cytosol)
   Genes: WP_067527129.1

6. Transketolase (TKT2), EC 2.2.1.1
   D-Erythrose 4-phosphate + D-Xylulose 5-phosphate ⇌ D-Fructose 6-phosphate + Glyceraldehyde 3-phosphate  (cytosol)
   Genes: WP_067527130.1

7. Transketolase (TKT1), EC 2.2.1.1
   Alpha-D-Ribose 5-phosphate + D-Xylulose 5-phosphate ⇌ Glyceraldehyde 3-phosphate + Sedoheptulose 7-phosphate  (cytosol)
   Genes: WP_067527130.1

8. Phosphogluconate dehydrogenase (GND), EC 1.1.1.44
   6-Phospho-D-gluconate + NADP+ → CO2 + NADPH + D-Ribulose 5-phosphate  (cytosol)
   Genes: WP_067516027.1 or WP_067519232.1

9. Ribulose 5-phosphate 3-epimerase (RPE), EC 5.1.3.1
   D-Ribulose 5-phosphate ⇌ D-Xylulose 5-phosphate  (cytosol)
   Genes: WP_067521674.1

10. Ribose-5-phosphate isomerase (RPI), EC 5.3.1.6
   Alpha-D-Ribose 5-phosphate ⇌ D-Ribulose 5-phosphate  (cytosol)
   Genes: WP_067523745.1 or WP_067524664.1